NRIP3: predicted functional interactions
Reactome functional interaction network. Organism: Homo sapiens.

- NRIP3 has a predicted functional interaction (classifier score) with DDI1 (0.96), DDI2 (0.94).